Pathway: Valine, leucine and isoleucine biosynthesis - Piscinibacter gummiphilus
KEGG pathway rgu00290
Organism: Piscinibacter gummiphilus (Prokaryotes > Bacteria > Betaproteobacteria > Piscinibacter)
Genes are placed on KEGG's reference pathway by orthology. The organism may not use every step.
Class: Metabolism > Amino acid metabolism

Valine/isoleucine biosynthesis, pyruvate => valine / 2-oxobutanoate => isoleucine (module M00019, complete in this genome)
Step 1: Pyruvate => (S)-2-Acetolactate. (S)-2-Acetolactate + CO2 <=> 2 Pyruvate (R00226, EC 2.2.1.6). Catalysed by acetolactate synthase I/II/III large subunit: A4W93_10760, A4W93_15595; acetolactate synthase I/III small subunit: A4W93_10765.
Step 2: (S)-2-Acetolactate <=> 3-Hydroxy-3-methyl-2-oxobutanoic acid (R05071, EC 1.1.1.86). Catalysed by ketol-acid reductoisomerase: A4W93_10770.
Step 3: 3-Hydroxy-3-methyl-2-oxobutanoic acid <=> (R)-2,3-Dihydroxy-3-methylbutanoate. (R)-2,3-Dihydroxy-3-methylbutanoate + NADP+ <=> 3-Hydroxy-3-methyl-2-oxobutanoic acid + NADPH + H+ (R04440, EC 1.1.1.86). Catalysed by ketol-acid reductoisomerase: A4W93_10770.
  Alternative to steps 2-3: (S)-2-Acetolactate => (R)-2,3-Dihydroxy-3-methylbutanoate. (R)-2,3-Dihydroxy-3-methylbutanoate + NADP+ <=> (S)-2-Acetolactate + NADPH + H+ (R04439, EC 1.1.1.86). Catalysed by ketol-acid reductoisomerase: A4W93_10770.
Step 4: (R)-2,3-Dihydroxy-3-methylbutanoate => 3-Methyl-2-oxobutanoic acid. (R)-2,3-Dihydroxy-3-methylbutanoate <=> 3-Methyl-2-oxobutanoic acid + H2O (R04441, EC 4.2.1.9). Catalysed by dihydroxy-acid dehydratase: A4W93_12335, A4W93_15665.
Step 5: 3-Methyl-2-oxobutanoic acid => L-Valine. L-Valine + 2-Oxoglutarate <=> 3-Methyl-2-oxobutanoic acid + L-Glutamate (R01214, EC 2.6.1.42). Catalysed by branched-chain amino acid aminotransferase: A4W93_28260.
Step 6: New starting compound: 2-Oxobutanoate => (S)-2-Aceto-2-hydroxybutanoate. Pyruvate + 2-Oxobutanoate <=> (S)-2-Aceto-2-hydroxybutanoate + CO2 (R08648, EC 2.2.1.6). Catalysed by acetolactate synthase I/II/III large subunit: A4W93_10760, A4W93_15595; acetolactate synthase I/III small subunit: A4W93_10765.
Step 7: (S)-2-Aceto-2-hydroxybutanoate <=> (R)-3-Hydroxy-3-methyl-2-oxopentanoate (R05069, EC 1.1.1.86). Catalysed by ketol-acid reductoisomerase: A4W93_10770.
Step 8: (R)-3-Hydroxy-3-methyl-2-oxopentanoate <=> (R)-2,3-Dihydroxy-3-methylpentanoate. (R)-2,3-Dihydroxy-3-methylpentanoate + NADP+ <=> (R)-3-Hydroxy-3-methyl-2-oxopentanoate + NADPH + H+ (R05068, EC 1.1.1.86). Catalysed by ketol-acid reductoisomerase: A4W93_10770.
Step 9: (R)-2,3-Dihydroxy-3-methylpentanoate => (S)-3-Methyl-2-oxopentanoic acid. (R)-2,3-Dihydroxy-3-methylpentanoate <=> (S)-3-Methyl-2-oxopentanoic acid + H2O (R05070, EC 4.2.1.9). Catalysed by dihydroxy-acid dehydratase: A4W93_12335, A4W93_15665.
Step 10: (S)-3-Methyl-2-oxopentanoic acid => L-Isoleucine. L-Isoleucine + 2-Oxoglutarate <=> (S)-3-Methyl-2-oxopentanoic acid + L-Glutamate (R02199, EC 2.6.1.42). Catalysed by branched-chain amino acid aminotransferase: A4W93_28260.

Leucine biosynthesis, 2-oxoisovalerate => 2-oxoisocaproate (module M00432, complete in this genome)
Step 1: 3-Methyl-2-oxobutanoic acid + Acetyl-CoA => alpha-Isopropylmalate. alpha-Isopropylmalate + CoA <=> Acetyl-CoA + 3-Methyl-2-oxobutanoic acid + H2O (R01213, EC 2.3.3.13). Catalysed by 2-isopropylmalate synthase: A4W93_10780, A4W93_10785.
Step 2: alpha-Isopropylmalate <=> (2R,3S)-3-Isopropylmalate. alpha-Isopropylmalate <=> 2-Isopropylmaleate + H2O (R03968, EC 4.2.1.33). Catalysed by 3-isopropylmalate/(R)-2-methylmalate dehydratase large subunit: A4W93_11625, A4W93_22335; 3-isopropylmalate/(R)-2-methylmalate dehydratase small subunit: A4W93_11635, A4W93_22340. Then: (2R,3S)-3-Isopropylmalate <=> 2-Isopropylmaleate + H2O (R04001, EC 4.2.1.33). Catalysed by 3-isopropylmalate/(R)-2-methylmalate dehydratase large subunit: A4W93_11625, A4W93_22335; 3-isopropylmalate/(R)-2-methylmalate dehydratase small subunit: A4W93_11635, A4W93_22340.
Step 3: (2R,3S)-3-Isopropylmalate => 4-Methyl-2-oxopentanoate. (2R,3S)-3-Isopropylmalate + NAD+ <=> (2S)-2-Isopropyl-3-oxosuccinate + NADH + H+ (R04426, EC 1.1.1.85). Catalysed by 3-isopropylmalate dehydrogenase: A4W93_11640. Then: 4-Methyl-2-oxopentanoate + CO2 <=> (2S)-2-Isopropyl-3-oxosuccinate (R01652). Non-enzymatic.

Isoleucine biosynthesis, pyruvate => 2-oxobutanoate (module M00535, partly present)
Step 1: Pyruvate => (R)-2-Methylmalate. Reaction R07399. No gene is listed for this step.
Step 2: (R)-2-Methylmalate => 2-Methylmaleate. (R)-2-Methylmalate <=> 2-Methylmaleate + H2O (R03896, EC 4.2.1.35). Catalysed by 3-isopropylmalate/(R)-2-methylmalate dehydratase large subunit: A4W93_11625, A4W93_22335; 3-isopropylmalate/(R)-2-methylmalate dehydratase small subunit: A4W93_11635, A4W93_22340.
Step 3: 2-Methylmaleate => D-erythro-3-Methylmalate. 2-Methylmaleate + H2O <=> D-erythro-3-Methylmalate (R03898, EC 4.2.1.35). Catalysed by 3-isopropylmalate/(R)-2-methylmalate dehydratase large subunit: A4W93_11625, A4W93_22335; 3-isopropylmalate/(R)-2-methylmalate dehydratase small subunit: A4W93_11635, A4W93_22340.
Step 4: D-erythro-3-Methylmalate => 2-Oxobutanoate. 2-Oxobutanoate + CO2 + NADH + H+ <=> D-erythro-3-Methylmalate + NAD+ (R00994, EC 1.1.1.85). Catalysed by 3-isopropylmalate dehydrogenase: A4W93_11640.

Further reactions
  L-Threonine => 2-Oxobutanoate. L-Threonine <=> 2-Oxobutanoate + Ammonia (R00996, EC 4.3.1.19). Catalysed by threonine dehydratase: A4W93_03745, A4W93_05665.
  3-Methyl-2-oxobutanoic acid <=> L-Valine. L-Valine + Pyruvate <=> 3-Methyl-2-oxobutanoic acid + L-Alanine (R01215, EC 2.6.1.66). Catalysed by alanine-synthesizing transaminase: A4W93_15715.
  L-Leucine <=> 4-Methyl-2-oxopentanoate. L-Leucine + 2-Oxoglutarate <=> 4-Methyl-2-oxopentanoate + L-Glutamate (R01090, EC 2.6.1.42). Catalysed by branched-chain amino acid aminotransferase: A4W93_28260.

Modules complete in this genome
  Valine/isoleucine biosynthesis, pyruvate => valine / 2-oxobutanoate => isoleucine (M00019)
  Isoleucine biosynthesis, threonine => 2-oxobutanoate => isoleucine (M00570)
  Leucine biosynthesis, 2-oxoisovalerate => 2-oxoisocaproate (M00432)
